Transport in Providencia huaxiensis
Subsystem of 2027290.27 (emmamglass/ProbioticsAndWomensHealth), a genome-scale metabolic model of Providencia huaxiensis. It holds 38 reactions.
The model file names no subsystems; reactions are grouped by the subsystem or pathway that their identifiers have in BiGG, VMH, KEGG or MetaCyc, so a group may be only a fragment of its pathway.

reaction | equation | compartment | EC | gene rule | PMID
Atp Phosphohydrolase (Mg2+-Importing) | H2O [extracellular] + Mg [extracellular] + ATP [cytosol] => ADP [cytosol] + Phosphate [cytosol] + H+ [cytosol] + Mg [cytosol] | several | 3.6.3.2, 7.2.2.m | - | -
JM_Cre_733 | Oxaloacetate [extracellular] + H+ [extracellular] + Citrate [extracellular] <=> Oxaloacetate [cytosol] + H+ [cytosol] + Citrate [cytosol] | several | - | - | -
Riboflavin reversible mitochondrial transport | Riboflavin [extracellular] <=> Riboflavin [cytosol] | several | - | - | -
Tetrathionate Reductase | Tetrathionate [extracellular] + methymenaquinol 7 [extracellular] <=> methylmenaquinone 7 [cytosol] + 2 H2S2O3 [cytosol] | several | - | - | -
Sulfite Reductase (methylmenaquinone) | Sulfite [extracellular] + 3 methymenaquinol 7 [extracellular] <=> 3 H2O [cytosol] + H2S [cytosol] + 3 methylmenaquinone 7 [cytosol] | several | - | - | -
Nonpolar-Amino-Acid-Transporting Atpase | L-Valine [extracellular] + H2O [extracellular] + ATP [cytosol] => ADP [cytosol] + Phosphate [cytosol] + H+ [cytosol] + L-Valine [cytosol] | several | 3.6.3.22 | - | -
Light_rxn_2 | 3 ADP [cytosol] + 3 Phosphate [extracellular] + 14 H+ [extracellular] <=> 3 H2O [cytosol] + 3 ATP [cytosol] + 11 H+ [cytosol] | several | - | - | -
Abc-Type Manganese Permease Complex | Mn2+ [extracellular] + H2O [extracellular] + ATP [cytosol] <=> Mn2+ [cytosol] + ADP [cytosol] + Phosphate [cytosol] + H+ [cytosol] | several | 3.6.3.35, 3.A.1.15.-, 7.2.2.c | - | -
Biotin ABC transporter | BIOT [extracellular] + H2O [extracellular] + ATP [cytosol] => ADP [cytosol] + Phosphate [cytosol] + H+ [cytosol] + BIOT [cytosol] | several | - | - | -
TRANS-RXN-227.cm | Citrulline [extracellular] <=> Citrulline [cytosol] | several | - | - | -
Nonpolar-Amino-Acid-Transporting Atpase | L-Proline [extracellular] + H2O [extracellular] + ATP [cytosol] => ADP [cytosol] + Phosphate [cytosol] + H+ [cytosol] + L-Proline [cytosol] | several | 3.6.3.22 | - | -
sulfate transport exchange via proton symport | H+ [extracellular] + Sulfite [extracellular] <=> H+ [cytosol] + Sulfite [cytosol] | several | - | - | -
Monosaccharide-Transporting Atpase | Thyminose [extracellular] + H2O [extracellular] + ATP [cytosol] => ADP [cytosol] + Phosphate [cytosol] + H+ [cytosol] + Thyminose [cytosol] | several | 3.6.3.17 | - | -
Oxaloacetate Decarboxylase (na pump) | Oxaloacetate [extracellular] + H+ [extracellular] + 2 Na+ [extracellular] <=> CO2 [cytosol] + Pyruvate [cytosol] + 2 Na+ [cytosol] | several | - | - | -
Cotransport of L-methionine and H+ | 2 L-Methionine [extracellular] + 2 H+ [extracellular] <=> 2 L-Methionine [cytosol] + 2 H+ [cytosol] | several | - | - | -
Light_rxn_1 | 2 NADPH [cytosol] + O2 [cytosol] + 14 H+ [cytosol] => 2 H2O [extracellular] + 2 NADP [cytosol] + 12 H+ [extracellular] | several | - | - | -
calcium efflux  via ABC system | H2O [extracellular] + ATP [cytosol] + Ca2+ [extracellular] <=> ADP [cytosol] + Phosphate [cytosol] + Ca2+ [cytosol] + H+ [cytosol] | several | 3.6.3.-, 3.6.3.8, 7.2.2.h | - | -
Cotransport of L-phenylalanine and H+ | 2 L-Phenylalanine [extracellular] + 2 H+ [extracellular] <=> 2 L-Phenylalanine [cytosol] + 2 H+ [cytosol] | several | - | - | -
adenosine transport via diffusion (extracellular to periplasm) | Adenosine [extracellular] <=> Adenosine [cytosol] | several | - | - | -
Chloride/Proton Antiport | 2 Cl- [extracellular] + H+ [extracellular] <=> H+ [cytosol] + 2 Cl- [cytosol] | several | - | - | -
Rxnbwi-115367.Ce | Co2+ [extracellular] + H2O [extracellular] + ATP [cytosol] <=> ADP [cytosol] + Phosphate [cytosol] + H+ [cytosol] + Co2+ [cytosol] | several | - | - | -
Pantothenate transport via diffusion (extracellular to periplasm) | PAN [extracellular] <=> PAN [cytosol] | several | - | - | -
Cotransport of L-leucine and H+ | 2 H+ [extracellular] + 2 L-Leucine [extracellular] <=> 2 H+ [cytosol] + 2 L-Leucine [cytosol] | several | - | - | -
Thiamine Transport Via Abc System | Thiamin [extracellular] + H2O [extracellular] + ATP [cytosol] => ADP [cytosol] + Phosphate [cytosol] + H+ [cytosol] + Thiamin [cytosol] | several | 7.6.2.p | - | -
L-tyrosine transport via diffusion (extracellular to periplasm) | L-Tyrosine [extracellular] <=> L-Tyrosine [cytosol] | several | - | - | -
Atp Phosphohydrolase (Polar-Amino-Acid-Importing) | L-Threonine [extracellular] + H2O [extracellular] + ATP [cytosol] => ADP [cytosol] + Phosphate [cytosol] + H+ [cytosol] + L-Threonine [cytosol] | several | 3.6.3.21 | - | -
Nonpolar-Amino-Acid-Transporting Atpase | H2O [extracellular] + ATP [cytosol] + L-Tryptophan [extracellular] => ADP [cytosol] + Phosphate [cytosol] + L-Tryptophan [cytosol] + H+ [cytosol] | several | 3.6.3.22 | - | -
aspartate-glutamate peroxisomal shuttle | L-Glutamate [extracellular] + L-Aspartate [extracellular] <=> L-Glutamate [cytosol] + L-Aspartate [cytosol] | several | - | - | -
Cotransport of L-histidine and H+ | 2 H+ [extracellular] + 2 L-Histidine [extracellular] <=> 2 H+ [cytosol] + 2 L-Histidine [cytosol] | several | - | - | -
Nonpolar-Amino-Acid-Transporting Atpase | L-Isoleucine [extracellular] + H2O [extracellular] + ATP [cytosol] => ADP [cytosol] + Phosphate [cytosol] + H+ [cytosol] + L-Isoleucine [cytosol] | several | 3.6.3.22 | - | -
Cotransport of L-glycine and H+ | 2 Glycine [extracellular] + 2 H+ [extracellular] <=> 2 Glycine [cytosol] + 2 H+ [cytosol] | several | - | - | -
Cotransport of L-cysteine and H+ | 2 H+ [extracellular] + 2 L-Cysteine [extracellular] <=> 2 H+ [cytosol] + 2 L-Cysteine [cytosol] | several | - | - | -
Cotransport of L-serine and H+ | 2 L-Serine [extracellular] + 2 H+ [extracellular] <=> 2 L-Serine [cytosol] + 2 H+ [cytosol] | several | - | - | -
Atp Phosphohydrolase (Polar-Amino-Acid-Importing) | L-Lysine [extracellular] + H2O [extracellular] + ATP [cytosol] => ADP [cytosol] + Phosphate [cytosol] + L-Lysine [cytosol] + H+ [cytosol] | several | 3.6.3.21 | - | -
glucose transport via diffusion (extracellular to periplasm) | D-Glucose [extracellular] <=> D-Glucose [cytosol] | several | - | - | -
Cotransport of L-alanine and H+ | 2 L-Alanine [extracellular] + 2 H+ [extracellular] <=> 2 L-Alanine [cytosol] + 2 H+ [cytosol] | several | - | - | -
Trans-Rxnbwi-115362.Ce.Maizeexp.Asn_Asn | L-Asparagine [extracellular] <=> L-Asparagine [cytosol] | several | - | - | -
sodium independent glutamine/arginine exchange | L-Arginine [extracellular] + L-Glutamine [extracellular] <=> L-Arginine [cytosol] + L-Glutamine [cytosol] | several | - | - | -